Nucleotide Salvage Pathway in Actinomyces hordeovulneris DSM 20732
Subsystem of EMBL GEMs Actinomyces hordeovulneris DSM 20732, a genome-scale metabolic model of Actinomyces hordeovulneris DSM 20732. It holds 77 reactions and 39 genes.
The model file names no subsystems; reactions are grouped by the subsystem or pathway that their identifiers have in BiGG, VMH, KEGG or MetaCyc, so a group may be only a fragment of its pathway.

reaction | equation | compartment | EC | gene rule | PMID
ADA: Adenosine deaminase | Adenosine + H+ + H2O => Inosine + Ammonium | cytosol | 3.5.4.4 | WP_073822309.1 | -
PUNP5: Purine-nucleoside phosphorylase (Inosine) | Inosine + Phosphate <=> Hypoxanthine + Alpha-D-Ribose 1-phosphate | cytosol | 2.4.2.15 | WP_073825930.1 | -
HXPRT: Hypoxanthine phosphoribosyltransferase (Hypoxanthine) | Hypoxanthine + 5-Phospho-alpha-D-ribose 1-diphosphate => IMP + Diphosphate | cytosol | 2.4.2.8 | WP_073822183.1 | -
PUNP6: Purine-nucleoside phosphorylase (Deoxyinosine) | Deoxyinosine + Phosphate <=> 2-Deoxy-D-ribose 1-phosphate + Hypoxanthine | cytosol | 2.4.2.4 | WP_073825930.1 | -
DURIPP: Deoxyuridine phosphorylase | Deoxyuridine + Phosphate <=> 2-Deoxy-D-ribose 1-phosphate + Uracil | cytosol | 2.4.2.4 | WP_073825930.1 | -
PUNP2: Purine-nucleoside phosphorylase (Deoxyadenosine) | Deoxyadenosine + Phosphate <=> 2-Deoxy-D-ribose 1-phosphate + Adenine | cytosol | 2.4.2.1 | WP_073825930.1 | -
PUNP4: Purine-nucleoside phosphorylase (Deoxyguanosine) | Deoxyguanosine + Phosphate <=> 2-Deoxy-D-ribose 1-phosphate + Guanine | cytosol | 2.4.2.4 | WP_073825930.1 | -
TMDPP: Thymidine phosphorylase | Phosphate + Thymidine <=> 2-Deoxy-D-ribose 1-phosphate + Thymine | cytosol | 2.4.2.4 | WP_073822651.1 | -
GUAPRT: Guanine phosphoribosyltransferase | Guanine + 5-Phospho-alpha-D-ribose 1-diphosphate => GMP + Diphosphate | cytosol | 2.4.2.8 | WP_073822183.1 or WP_073823315.1 | -
GK1: Guanylate kinase (GMP:ATP) | ATP + GMP <=> ADP + GDP | cytosol | 2.7.4.8 | WP_073823106.1 | -
PUNP3: Purine-nucleoside phosphorylase (Guanosine) | Guanosine + Phosphate <=> Guanine + Alpha-D-Ribose 1-phosphate | cytosol | 2.4.2.15 | WP_073825930.1 | -
PUNP1: Purine-nucleoside phosphorylase (Adenosine) | Adenosine + Phosphate <=> Adenine + Alpha-D-Ribose 1-phosphate | cytosol | 2.4.2.1 | WP_073825930.1 | -
ADPT: Adenine phosphoribosyltransferase | Adenine + 5-Phospho-alpha-D-ribose 1-diphosphate => AMP + Diphosphate | cytosol | 2.4.2.8 | WP_073823315.1 | -
PUNP7: Purine-nucleoside phosphorylase (Xanthosine) | Phosphate + Xanthosine <=> Alpha-D-Ribose 1-phosphate + Xanthine | cytosol | 2.4.2.1 | WP_073825930.1 | -
UPPRT: Uracil phosphoribosyltransferase | 5-Phospho-alpha-D-ribose 1-diphosphate + Uracil => Diphosphate + UMP | cytosol | 2.4.2.9 | WP_073825342.1 or WP_084542566.1 | -
UMPK: UMP kinase | ATP + UMP <=> ADP + UDP | cytosol | 2.7.4.4 | WP_073822999.1 or WP_073823686.1 | -
ADK1: Adenylate kinase | AMP + ATP <=> 2 ADP | cytosol | 2.7.4.3 | WP_073822467.1 | -
ADK3: Adentylate kinase (GTP) | AMP + GTP <=> ADP + GDP | cytosol | 2.7.4.4 | WP_073822467.1 | -
ADPRDP: ADPribose diphosphatase | ADPribose + H2O => AMP + 2 H+ + Alpha-D-Ribose 5-phosphate | cytosol | 3.6.1.13 | WP_073822780.1 or WP_073825402.1 | -
AP4AS: Ap4A synthetase | 2 ATP + H+ => P1,P4-Bis(5'-adenosyl) tetraphosphate + Diphosphate | cytosol | 2.7.7 | WP_073823505.1 | -
AP4AH: Ap4A hydrolase | P1,P4-Bis(5'-adenosyl) tetraphosphate + H2O => 2 ADP + 2 H+ | cytosol | 3.6.1.41 | - | -
ATPHs: ATP amine hydrolysis (spontaneous) | ATP + H+ + H2O => ITP + Ammonium | cytosol | 3.5.4.18 | none (spontaneous) | -
ADK4: Adentylate kinase (ITP) | AMP + ITP <=> ADP + IDP | cytosol | - | WP_073822467.1 | -
NTP10: Nucleoside-triphosphatase (ITP) | H2O + ITP => H+ + IDP + Phosphate | cytosol | 3.6.1.5 | WP_073824293.1 | -
NTPP9: Nucleoside triphosphate pyrophosphorylase (itp) | H2O + ITP => H+ + IMP + Diphosphate | cytosol | 3.6.1.8 | WP_084542682.1 | -
CYTD: Cytidine deaminase | Cytidine + H+ + H2O => Ammonium + Uridine | cytosol | 3.5.4.5 | WP_073822649.1 | -
URIK1: Uridine kinase  ATPUridine | ATP + Uridine => ADP + H+ + UMP | cytosol | 2.7.1.48 | WP_073824901.1 | -
URIK2: Uridine kinase (GTP:Uridine) | GTP + Uridine => GDP + H+ + UMP | cytosol | 2.7.1.48 | WP_073824901.1 | -
CYTDK2: Cytidine kinase (GTP) | Cytidine + GTP => CMP + GDP + H+ | cytosol | 2.7.1.48 | WP_073824901.1 | -
CYTK1: Cytidylate kinase (CMP) | ATP + CMP <=> ADP + CDP | cytosol | 2.7.4.25 | WP_073822999.1 | -
NDPK3: Nucleoside-diphosphate kinase (ATP:CDP) | ATP + CDP <=> ADP + CTP | cytosol | 2.7.4.6 | WP_073823632.1 | -
NTP5: Nucleoside-triphosphatase (CTP) | CTP + H2O => CDP + H+ + Phosphate | cytosol | 3.6.1.5 | WP_073824293.1 | -
RNDR3: Ribonucleoside-diphosphate reductase (CDP) | CDP + Reduced thioredoxin => DCDP + H2O + Oxidized thioredoxin | cytosol | 1.17.4.1 | WP_073826439.1 or (WP_073825562.1 and WP_073825595.1) | -
CYTK2: Cytidylate kinase (dCMP) | ATP + DCMP <=> ADP + DCDP | cytosol | 2.7.4.25 | WP_073822999.1 | -
NDPK7: Nucleoside-diphosphate kinase (ATP:dCDP) | ATP + DCDP <=> ADP + DCTP | cytosol | 2.7.4.6 | WP_073823632.1 | -
DCTPD: DCTP deaminase | DCTP + H+ + H2O => DUTP + Ammonium | cytosol | 3.5.4.13 | WP_073825476.1 | -
NDPK6: Nucleoside-diphosphate kinase (ATP:dUDP) | ATP + DUDP <=> ADP + DUTP | cytosol | 2.7.4.6 | WP_073823632.1 | -
RNTR3: Ribonucleoside triphosphate reductase  CTP | CTP + Reduced thioredoxin => DCTP + H2O + Oxidized thioredoxin | cytosol | 1.17.4.2 | WP_073825243.1 | -
DADA: Deoxyadenosine deaminase | Deoxyadenosine + H+ + H2O => Deoxyinosine + Ammonium | cytosol | 3.5.4.4 | WP_073822309.1 | -
DGK1: Deoxyguanylate kinase (dGMP:ATP) | ATP + DGMP <=> ADP + DGDP | cytosol | 2.7.4.8 | WP_073823106.1 | -
NDPK5: Nucleoside-diphosphate kinase (ATP:dGDP) | ATP + DGDP <=> ADP + DGTP | cytosol | 2.7.4.6 | WP_073823632.1 | -
NTPTP1: Nucleoside triphosphate tripolyhydrolase | DGTP + H2O => Deoxyguanosine + Inorganic triphosphate | cytosol | 3.1.5.1 | WP_084542628.1 | -
DGUNC: Diguanylate cyclase | 2 GTP => 2 Diphosphate + Cyclic diguanosine monophosphate | cytosol | - | WP_073824088.1 or WP_073824592.1 or WP_073824891.1 or WP_073825037.1 or WP_073826251.1 | -
DURIK1: Deoxyuridine kinase (ATP:Deoxyuridine) | ATP + Deoxyuridine => ADP + DUMP + H+ | cytosol | 2.7.1.21 | WP_073822855.1 | -
TMDS: Thymidylate synthase | DUMP + 5,10-Methylenetetrahydrofolate => 7,8-Dihydrofolate + DTMP | cytosol | 2.1.1.45 | WP_073823882.1 or WP_073824724.1 | -
DTMPK: DTMP kinase | ATP + DTMP <=> ADP + DTDP | cytosol | 2.7.4.9 | WP_073826083.1 | -
NDPK4: Nucleoside-diphosphate kinase (ATP:dTDP) | ATP + DTDP <=> ADP + DTTP | cytosol | 2.7.4.6 | WP_073823632.1 | -
URIDK2r: Uridylate kinase (dUMP) | ATP + DUMP <=> ADP + DUDP | cytosol | 2.7.4.9 | - | -
GTPH1: GTP diphosphohydrolase | GTP + 2 H2O => GMP + 2 H+ + 2 Phosphate | cytosol | 3.6.1.5 | WP_073823163.1 | -
GTPHs: GTP amine hydrolysis (spontaneous) | GTP + H+ + H2O => Ammonium + XTP | cytosol | - | none (spontaneous) | -
NTPP11: Nucleoside triphosphate pyrophosphorylase (xtp) | H2O + XTP => H+ + Diphosphate + Xanthosine 5'-phosphate | cytosol | 3.6.1.66 | WP_084542682.1 | -
LDGUNPD: Linear diguanylate phosphodiesterase | H2O + 5-Phosphoguanylyl(3->5)guanosine => 2 GMP + H+ | cytosol | - | - | -
NDPK1: Nucleoside-diphosphate kinase (ATP:GDP) | ATP + GDP <=> ADP + GTP | cytosol | 2.7.4.6 | WP_073823632.1 | -
NDPK2: Nucleoside-diphosphate kinase (ATP:UDP) | ATP + UDP <=> ADP + UTP | cytosol | 2.7.4.6 | WP_073823632.1 | -
RNTR4: Ribonucleoside triphosphate reductase  UTP | Reduced thioredoxin + UTP => DUTP + H2O + Oxidized thioredoxin | cytosol | 1.17.4.2 | WP_073825243.1 | -
NNATr: Nicotinate-nucleotide adenylyltransferase | ATP + H+ + Nicotinate D-ribonucleotide <=> Deamino-NAD+ + Diphosphate | cytosol | 2.7.7.18 | WP_073825901.1 | -
NTD10pp: 5'-nucleotidase (XMP) | H2O + Xanthosine 5'-phosphate => Phosphate + Xanthosine | periplasm | 3.1.3.5 | WP_084542495.1 | -
NTD11pp: 5'-nucleotidase (IMP) | H2O + IMP => Inosine + Phosphate | periplasm | 3.1.3.5 | WP_084542495.1 | -
NTD2pp: 5'-nucleotidase (UMP) | H2O + UMP => Phosphate + Uridine | periplasm | 3.1.3.5 | WP_084542495.1 | -
NTD3pp: 5'-nucleotidase (dCMP) | DCMP + H2O => Deoxycytidine + Phosphate | periplasm | 3.1.3.89 | WP_084542495.1 | -
NTD4pp: 5'-nucleotidase (CMP) | CMP + H2O => Cytidine + Phosphate | periplasm | 3.1.3.91 | WP_084542495.1 | -
NTD6pp: 5'-nucleotidase (dAMP) | DAMP + H2O => Deoxyadenosine + Phosphate | periplasm | 3.1.3.89 | WP_084542495.1 | -
NTD7pp: 5'-nucleotidase (AMP) | AMP + H2O => Adenosine + Phosphate | periplasm | 3.1.3.5 | WP_084542495.1 | -
NTD8pp: 5'-nucleotidase (dGMP) | DGMP + H2O => Deoxyguanosine + Phosphate | periplasm | 3.1.3.89 | WP_084542495.1 | -
NTD9pp: 5'-nucleotidase (GMP) | GMP + H2O => Guanosine + Phosphate | periplasm | 3.1.3.5 | WP_084542495.1 | -
NTP3: Nucleoside-triphosphatase (GTP) | GTP + H2O => GDP + H+ + Phosphate | cytosol | 3.6.5.6 | WP_073824293.1 | -
NTPTP2: Nucleoside triphosphate tripolyhydrolase | GTP + H2O => Guanosine + Inorganic triphosphate | cytosol | - | WP_084542628.1 | -
RNDR1: Ribonucleoside-diphosphate reductase (ADP) | ADP + Reduced thioredoxin => DADP + H2O + Oxidized thioredoxin | cytosol | 1.17.4.1 | WP_073826439.1 | -
DADK: Deoxyadenylate kinase | ATP + DAMP <=> ADP + DADP | cytosol | 2.7.4.3 | WP_073826425.1 | -
NDPK8: Nucleoside-diphosphate kinase (ATP:dADP) | ATP + DADP <=> ADP + DATP | cytosol | 2.7.4.6 | WP_073823632.1 | -
NTPP5: Nucleoside triphosphate pyrophosphorylase (datp) | DATP + H2O => DAMP + H+ + Diphosphate | cytosol | 3.6.1.19 | WP_073823319.1 | -
RNDR2: Ribonucleoside-diphosphate reductase (GDP) | GDP + Reduced thioredoxin => DGDP + H2O + Oxidized thioredoxin | cytosol | 1.17.4.1 | WP_073826439.1 or (WP_073825562.1 and WP_073825595.1) | -
RNDR4: Ribonucleoside-diphosphate reductase (UDP) | Reduced thioredoxin + UDP => DUDP + H2O + Oxidized thioredoxin | cytosol | 1.17.4.1 | WP_073826439.1 | -
RNTR1: Ribonucleoside triphosphate reductase  ATP | ATP + Reduced thioredoxin => DATP + H2O + Oxidized thioredoxin | cytosol | 1.17.4.2 | WP_073825243.1 | -
RNTR2: Ribonucleoside triphosphate reductase  GTP | GTP + Reduced thioredoxin => DGTP + H2O + Oxidized thioredoxin | cytosol | 1.17.4.2 | WP_073825243.1 | -
TMDK1: Thymidine kinase (ATP:thymidine) | ATP + Thymidine => ADP + DTMP + H+ | cytosol | 2.7.1.21 | WP_073822855.1 | -
XTSNH: Xanthosine hydrolase | H2O + Xanthosine => D-Ribose + Xanthine | cytosol | 3.2.2.1 | - | -

Genes: WP_073822309.1, WP_073822467.1, WP_073822780.1, WP_073825402.1, WP_073823315.1, WP_073823505.1, WP_073822649.1, WP_073824901.1, WP_073822999.1, WP_073826425.1, WP_073825476.1, WP_073823106.1, WP_073824088.1, WP_073824592.1, WP_073824891.1, WP_073825037.1, WP_073826251.1, WP_073826083.1, WP_073822855.1, WP_073825930.1, WP_073823163.1, WP_073822183.1, WP_073823632.1, WP_073825901.1, WP_084542495.1, WP_073824293.1, WP_084542682.1, WP_073823319.1, WP_084542628.1, WP_073826439.1, WP_073825562.1, WP_073825595.1, WP_073825243.1, WP_073822651.1, WP_073823882.1, WP_073824724.1, WP_073823686.1, WP_073825342.1, WP_084542566.1